Dimethylallyl diphosphate biosynthesis in Eggerthella guodeyinii

Class: Isoprenoid biosynthesis. Proteins placed by automatic annotation (unreviewed entries).

Sub-pathway: dimethylallyl diphosphate from (2E)-4-hydroxy-3-methylbutenyl diphosphate
Step 1 of 1: 4-hydroxy-3-methylbut-2-enyl diphosphate reductase (EC 1.17.7.4). Genes: ispH (GJG86_12035, A0A6N7RQD5)
  isopentenyl diphosphate + 2 oxidized [2Fe-2S]-[ferredoxin] + H2O = (2E)-4-hydroxy-3-methylbut-2-enyl diphosphate + 2 reduced [2Fe-2S]-[ferredoxin] + 2 H(+) [RHEA:24488]
  dimethylallyl diphosphate + 2 oxidized [2Fe-2S]-[ferredoxin] + H2O = (2E)-4-hydroxy-3-methylbut-2-enyl diphosphate + 2 reduced [2Fe-2S]-[ferredoxin] + 2 H(+) [RHEA:24825]
